CDP-diacylglycerol biosynthesis in Ursus americanus

Class: Phospholipid metabolism. Proteins placed by automatic annotation (unreviewed entries).

Sub-pathway: CDP-diacylglycerol from sn-glycerol 3-phosphate
Step 1 of 3: glycerol-3-phosphate 1-O-acyltransferase (EC 2.3.1.15). Genes: GPAM (A0A452RP90)
  sn-glycerol 3-phosphate + an acyl-CoA = a 1-acyl-sn-glycero-3-phosphate + CoA [RHEA:15325]
  sn-glycerol 3-phosphate + hexadecanoyl-CoA = 1-hexadecanoyl-sn-glycero-3-phosphate + CoA [RHEA:35723]
  sn-glycerol 3-phosphate + (9Z)-octadecenoyl-CoA = 1-(9Z-octadecenoyl)-sn-glycero-3-phosphate + CoA [RHEA:37199]
  dodecanoyl-CoA + sn-glycerol 3-phosphate = 1-dodecanoyl-sn-glycerol 3-phosphate + CoA [RHEA:35727]
  (9Z,12Z)-octadecadienoyl-CoA + sn-glycerol 3-phosphate = 1-(9Z,12Z)-octadecadienoyl-sn-glycero-3-phosphate + CoA [RHEA:37203]
  sn-glycerol 3-phosphate + octadecanoyl-CoA = 1-octadecanoyl-sn-glycero-3-phosphate + CoA [RHEA:37195]
  1-acyl-sn-glycero-3-phospho-(1'-sn-glycerol) + an acyl-CoA = a 1,2-diacyl-sn-glycero-3-phospho-(1'-sn-glycerol) + CoA [RHEA:33203]
Step 1 of 3: glycerol-3-phosphate 1-O-acyltransferase (EC 2.3.1.15). Genes: GPAM (A0A452RNX2)
  sn-glycerol 3-phosphate + an acyl-CoA = a 1-acyl-sn-glycero-3-phosphate + CoA [RHEA:15325]
  sn-glycerol 3-phosphate + hexadecanoyl-CoA = 1-hexadecanoyl-sn-glycero-3-phosphate + CoA [RHEA:35723]
  sn-glycerol 3-phosphate + (9Z)-octadecenoyl-CoA = 1-(9Z-octadecenoyl)-sn-glycero-3-phosphate + CoA [RHEA:37199]
  (9Z,12Z)-octadecadienoyl-CoA + sn-glycerol 3-phosphate = 1-(9Z,12Z)-octadecadienoyl-sn-glycero-3-phosphate + CoA [RHEA:37203]
  dodecanoyl-CoA + sn-glycerol 3-phosphate = 1-dodecanoyl-sn-glycerol 3-phosphate + CoA [RHEA:35727]
  sn-glycerol 3-phosphate + octadecanoyl-CoA = 1-octadecanoyl-sn-glycero-3-phosphate + CoA [RHEA:37195]
  1-acyl-sn-glycero-3-phospho-(1'-sn-glycerol) + an acyl-CoA = a 1,2-diacyl-sn-glycero-3-phospho-(1'-sn-glycerol) + CoA [RHEA:33203]
Step 3 of 3: phosphatidate cytidylyltransferase (EC 2.7.7.41). Genes: CDS1 (A0A452QKI8)
  a 1,2-diacyl-sn-glycero-3-phosphate + CTP + H(+) = a CDP-1,2-diacyl-sn-glycerol + diphosphate [RHEA:16229]
  1-hexadecanoyl-2-(5Z,8Z,11Z,14Z-eicosatetraenoyl)-sn-glycero-3-phosphate + CTP + H(+) = 1-hexadecanoyl-2-(5Z,8Z,11Z,14Z-eicosatetraenoyl)-sn-glycero-3-cytidine-5'-diphosphate + diphosphate [RHEA:45652]
  1-octadecanoyl-2-(4Z,7Z,10Z,13Z,16Z,19Z-docosahexaenoyl)-sn-glycero-3-phosphate + CTP + H(+) = 1-octadecanoyl-2-(4Z,7Z,10Z,13Z,16Z,19Z-docosahexaenoyl)-sn-glycero-3-cytidine-5'-diphosphate + diphosphate [RHEA:45668]
  1-octadecanoyl-2-(9Z-octadecenoyl)-sn-glycero-3-phosphate + CTP + H(+) = 1-octadecanoyl-2-(9Z-octadecenoyl)-sn-glycero-3-cytidine-5'-diphosphate + diphosphate [RHEA:45664]
  1,2-di-(9Z-octadecenoyl)-sn-glycero-3-phosphate + CTP + H(+) = 1,2-di-(9Z-octadecenoyl)-sn-glycero-3-cytidine-5'-diphosphate + diphosphate [RHEA:45676]
  1,2-di-(9Z,12Z-octadecadienoyl)-sn-glycero-3-phosphate + CTP + H(+) = 1,2-di-(9Z,12Z-octadecadienoyl)-sn-glycero-3-cytidine-5'-diphosphate + diphosphate [RHEA:45672]
  1,2-di-(5Z,8Z,11Z,14Z)-eicosatetraenoyl-sn-glycero-3-phosphate + CTP + H(+) = 1,2-di-(5Z,8Z,11Z,14Z-eicosatetraenoyl)-sn-glycero-3-cytidine-5'-diphosphate + diphosphate [RHEA:45656]
  1-octadecanoyl-2-(9Z,12Z-octadecadienoyl)-sn-glycero-3-phosphate + CTP + H(+) = 1-octadecanoyl-2-(9Z,12Z-octadecadienoyl)-sn-glycero-3-cytidine-5'-diphosphate + diphosphate [RHEA:45660]
  1-octadecanoyl-2-(5Z,8Z,11Z,14Z-eicosatetraenoyl)-sn-glycero-3-phosphate + CTP + H(+) = 1-octadecanoyl-2-(5Z,8Z,11Z,14Z-eicosatetraenoyl)-sn-glycero-3-cytidine-5'-diphosphate + diphosphate [RHEA:45648]
Step 3 of 3: phosphatidate cytidylyltransferase (EC 2.7.7.41). Genes: CDS1 (A0A452QKJ8)
  a 1,2-diacyl-sn-glycero-3-phosphate + CTP + H(+) = a CDP-1,2-diacyl-sn-glycerol + diphosphate [RHEA:16229]
  1,2-di-(5Z,8Z,11Z,14Z)-eicosatetraenoyl-sn-glycero-3-phosphate + CTP + H(+) = 1,2-di-(5Z,8Z,11Z,14Z-eicosatetraenoyl)-sn-glycero-3-cytidine-5'-diphosphate + diphosphate [RHEA:45656]
  1-octadecanoyl-2-(9Z-octadecenoyl)-sn-glycero-3-phosphate + CTP + H(+) = 1-octadecanoyl-2-(9Z-octadecenoyl)-sn-glycero-3-cytidine-5'-diphosphate + diphosphate [RHEA:45664]
  1-octadecanoyl-2-(9Z,12Z-octadecadienoyl)-sn-glycero-3-phosphate + CTP + H(+) = 1-octadecanoyl-2-(9Z,12Z-octadecadienoyl)-sn-glycero-3-cytidine-5'-diphosphate + diphosphate [RHEA:45660]
  1-octadecanoyl-2-(5Z,8Z,11Z,14Z-eicosatetraenoyl)-sn-glycero-3-phosphate + CTP + H(+) = 1-octadecanoyl-2-(5Z,8Z,11Z,14Z-eicosatetraenoyl)-sn-glycero-3-cytidine-5'-diphosphate + diphosphate [RHEA:45648]
  1,2-di-(9Z,12Z-octadecadienoyl)-sn-glycero-3-phosphate + CTP + H(+) = 1,2-di-(9Z,12Z-octadecadienoyl)-sn-glycero-3-cytidine-5'-diphosphate + diphosphate [RHEA:45672]
  1-hexadecanoyl-2-(5Z,8Z,11Z,14Z-eicosatetraenoyl)-sn-glycero-3-phosphate + CTP + H(+) = 1-hexadecanoyl-2-(5Z,8Z,11Z,14Z-eicosatetraenoyl)-sn-glycero-3-cytidine-5'-diphosphate + diphosphate [RHEA:45652]
  1-octadecanoyl-2-(4Z,7Z,10Z,13Z,16Z,19Z-docosahexaenoyl)-sn-glycero-3-phosphate + CTP + H(+) = 1-octadecanoyl-2-(4Z,7Z,10Z,13Z,16Z,19Z-docosahexaenoyl)-sn-glycero-3-cytidine-5'-diphosphate + diphosphate [RHEA:45668]
  1,2-di-(9Z-octadecenoyl)-sn-glycero-3-phosphate + CTP + H(+) = 1,2-di-(9Z-octadecenoyl)-sn-glycero-3-cytidine-5'-diphosphate + diphosphate [RHEA:45676]
Step 3 of 3: phosphatidate cytidylyltransferase (EC 2.7.7.41). Genes: CDS2 (A0A452SIP6)
  a 1,2-diacyl-sn-glycero-3-phosphate + CTP + H(+) = a CDP-1,2-diacyl-sn-glycerol + diphosphate [RHEA:16229]
  1-octadecanoyl-2-(9Z-octadecenoyl)-sn-glycero-3-phosphate + CTP + H(+) = 1-octadecanoyl-2-(9Z-octadecenoyl)-sn-glycero-3-cytidine-5'-diphosphate + diphosphate [RHEA:45664]
  1-octadecanoyl-2-(5Z,8Z,11Z,14Z-eicosatetraenoyl)-sn-glycero-3-phosphate + CTP + H(+) = 1-octadecanoyl-2-(5Z,8Z,11Z,14Z-eicosatetraenoyl)-sn-glycero-3-cytidine-5'-diphosphate + diphosphate [RHEA:45648]
  1,2-di-(5Z,8Z,11Z,14Z)-eicosatetraenoyl-sn-glycero-3-phosphate + CTP + H(+) = 1,2-di-(5Z,8Z,11Z,14Z-eicosatetraenoyl)-sn-glycero-3-cytidine-5'-diphosphate + diphosphate [RHEA:45656]
  1-octadecanoyl-2-(4Z,7Z,10Z,13Z,16Z,19Z-docosahexaenoyl)-sn-glycero-3-phosphate + CTP + H(+) = 1-octadecanoyl-2-(4Z,7Z,10Z,13Z,16Z,19Z-docosahexaenoyl)-sn-glycero-3-cytidine-5'-diphosphate + diphosphate [RHEA:45668]
  1-hexadecanoyl-2-(5Z,8Z,11Z,14Z-eicosatetraenoyl)-sn-glycero-3-phosphate + CTP + H(+) = 1-hexadecanoyl-2-(5Z,8Z,11Z,14Z-eicosatetraenoyl)-sn-glycero-3-cytidine-5'-diphosphate + diphosphate [RHEA:45652]
  1-octadecanoyl-2-(9Z,12Z-octadecadienoyl)-sn-glycero-3-phosphate + CTP + H(+) = 1-octadecanoyl-2-(9Z,12Z-octadecadienoyl)-sn-glycero-3-cytidine-5'-diphosphate + diphosphate [RHEA:45660]
  1,2-di-(9Z-octadecenoyl)-sn-glycero-3-phosphate + CTP + H(+) = 1,2-di-(9Z-octadecenoyl)-sn-glycero-3-cytidine-5'-diphosphate + diphosphate [RHEA:45676]
  1,2-di-(9Z,12Z-octadecadienoyl)-sn-glycero-3-phosphate + CTP + H(+) = 1,2-di-(9Z,12Z-octadecadienoyl)-sn-glycero-3-cytidine-5'-diphosphate + diphosphate [RHEA:45672]
Step 3 of 3: phosphatidate cytidylyltransferase (EC 2.7.7.41). Genes: CDS1 (A0A452QKG7)
  a 1,2-diacyl-sn-glycero-3-phosphate + CTP + H(+) = a CDP-1,2-diacyl-sn-glycerol + diphosphate [RHEA:16229]
  1,2-di-(9Z,12Z-octadecadienoyl)-sn-glycero-3-phosphate + CTP + H(+) = 1,2-di-(9Z,12Z-octadecadienoyl)-sn-glycero-3-cytidine-5'-diphosphate + diphosphate [RHEA:45672]
  1,2-di-(5Z,8Z,11Z,14Z)-eicosatetraenoyl-sn-glycero-3-phosphate + CTP + H(+) = 1,2-di-(5Z,8Z,11Z,14Z-eicosatetraenoyl)-sn-glycero-3-cytidine-5'-diphosphate + diphosphate [RHEA:45656]
  1-octadecanoyl-2-(5Z,8Z,11Z,14Z-eicosatetraenoyl)-sn-glycero-3-phosphate + CTP + H(+) = 1-octadecanoyl-2-(5Z,8Z,11Z,14Z-eicosatetraenoyl)-sn-glycero-3-cytidine-5'-diphosphate + diphosphate [RHEA:45648]
  1-octadecanoyl-2-(9Z,12Z-octadecadienoyl)-sn-glycero-3-phosphate + CTP + H(+) = 1-octadecanoyl-2-(9Z,12Z-octadecadienoyl)-sn-glycero-3-cytidine-5'-diphosphate + diphosphate [RHEA:45660]
  1-octadecanoyl-2-(9Z-octadecenoyl)-sn-glycero-3-phosphate + CTP + H(+) = 1-octadecanoyl-2-(9Z-octadecenoyl)-sn-glycero-3-cytidine-5'-diphosphate + diphosphate [RHEA:45664]
  1-octadecanoyl-2-(4Z,7Z,10Z,13Z,16Z,19Z-docosahexaenoyl)-sn-glycero-3-phosphate + CTP + H(+) = 1-octadecanoyl-2-(4Z,7Z,10Z,13Z,16Z,19Z-docosahexaenoyl)-sn-glycero-3-cytidine-5'-diphosphate + diphosphate [RHEA:45668]
  1,2-di-(9Z-octadecenoyl)-sn-glycero-3-phosphate + CTP + H(+) = 1,2-di-(9Z-octadecenoyl)-sn-glycero-3-cytidine-5'-diphosphate + diphosphate [RHEA:45676]
  1-hexadecanoyl-2-(5Z,8Z,11Z,14Z-eicosatetraenoyl)-sn-glycero-3-phosphate + CTP + H(+) = 1-hexadecanoyl-2-(5Z,8Z,11Z,14Z-eicosatetraenoyl)-sn-glycero-3-cytidine-5'-diphosphate + diphosphate [RHEA:45652]

Not placed at a step:
Other members. Genes: ENSUAMG00000006594.1 (A0A452QQB6)
